Regulon: LOC106340296 targets
Species: Brassica oleracea
Database: PlantRegMap
Product: NAC domain-containing protein 43-like
Method: promoter motif matches that lie in conserved elements or pass the FunTFBS conservation filter

Targets with a functional binding site (FunTFBS) (30):
LOC106311434, LOC106340977, LOC106315015, LOC106305130, LOC106310140, LOC106314010, LOC106307542, LOC106316805, LOC106316218, LOC106304679, LOC106330251, LOC106340387, LOC106320410, LOC106326569, LOC106342821, LOC106324055, LOC106298123, LOC106306020, LOC106296012, LOC106297431, LOC106307050, LOC106320600, LOC106309099, LOC106324462, LOC106340043,
LOC106293745, LOC106340830, LOC106312163, LOC106317228, LOC106330859

Targets with a motif in a conserved element (221):
LOC106292445, LOC106292544, LOC106292684, LOC106292707, LOC106292803, LOC106293322, LOC106293459, LOC106294509, LOC106294523, LOC106296317, LOC106296690, LOC106296845, LOC106297426, LOC106297608, LOC106297834, LOC106298694, LOC106298697, LOC106298799, LOC106298804, LOC106298874, LOC106299119, LOC106299122, LOC106300356, LOC106300625, LOC106301539,
LOC106301778, LOC106302204, LOC106303268, LOC106303301, LOC106303302, LOC106303322, LOC106304166, LOC106304199, LOC106304815, LOC106304858, LOC106305040, LOC106305194, LOC106305224, LOC106305499, LOC106305599, LOC106305857, LOC106306294, LOC106306546, LOC106306582, LOC106306595, LOC106307262, LOC106307439, LOC106307501, LOC106307532, LOC106307622,
LOC106307888, LOC106307921, LOC106308018, LOC106308302, LOC106309156, LOC106309179, LOC106309273, LOC106309666, LOC106309756, LOC106309803, LOC106309824, LOC106310576, LOC106310689, LOC106310897, LOC106311188, LOC106311212, LOC106311218, LOC106311246, LOC106311314, LOC106311382, LOC106311498, LOC106311614, LOC106311631, LOC106311871, LOC106312026,
LOC106312036, LOC106312340, LOC106312435, LOC106312759, LOC106312769, LOC106312976, LOC106313285, LOC106313307, LOC106313344, LOC106313957, LOC106314109, LOC106314191, LOC106314900, LOC106314961, LOC106315488, LOC106315785, LOC106315980, LOC106315990, LOC106315995, LOC106316236, LOC106316242, LOC106316301, LOC106316611, LOC106317231, LOC106317342,
LOC106317443, LOC106317587, LOC106317875, LOC106318054, LOC106318075, LOC106318430, LOC106318440, LOC106318592, LOC106318853, LOC106319583, LOC106319787, LOC106320825, LOC106320855, LOC106320982, LOC106322124, LOC106322442, LOC106322580, LOC106322694, LOC106322717, LOC106322757, LOC106322832, LOC106324197, LOC106324434, LOC106324486, LOC106324656,
LOC106324667, LOC106324721, LOC106325041, LOC106325309, LOC106325514, LOC106325825, LOC106325844, LOC106326019, LOC106326355, LOC106326420, LOC106326766, LOC106326965, LOC106327080, LOC106327081, LOC106327144, LOC106327163, LOC106327221, LOC106327333, LOC106327583, LOC106327598, LOC106327957, LOC106328095, LOC106328218, LOC106328538, LOC106329034,
LOC106329516, LOC106329673, LOC106329776, LOC106329865, LOC106329866, LOC106330131, LOC106330189, LOC106331131, LOC106331349, LOC106331588, LOC106331647, LOC106331712, LOC106331964, LOC106332814, LOC106332833, LOC106332891, LOC106332945, LOC106333015, LOC106333351, LOC106333517, LOC106333557, LOC106333693, LOC106333753, LOC106333758, LOC106333872,
LOC106334131, LOC106334567, LOC106334877, LOC106335065, LOC106335279, LOC106335336, LOC106335455, LOC106336081, LOC106336104, LOC106336131, LOC106336153, LOC106336495, LOC106336841, LOC106336938, LOC106336971, LOC106337006, LOC106337097, LOC106338087, LOC106338482, LOC106339084, LOC106339302, LOC106340292, LOC106340338, LOC106340516, LOC106340636,
LOC106341020, LOC106341053, LOC106341127, LOC106341243, LOC106341491, LOC106342168, LOC106342357, LOC106342383, LOC106342520, LOC106343191, LOC106343322, LOC106343416, LOC106344026, LOC106344062, LOC106344372, orf100b, orf123, TRNAA-CGC, TRNAC-GCA, TRNAK-CUU, TRNAR-CCU
